LOC103833171 targets (part 1 of 8)
Brassica rapa, PlantRegMap

Genes with the motif in their promoter (16052):
LOC103843650 LOC103855537 LOC103837022 LOC103867395 LOC103875186 LOC103862295 LOC103845006 LOC103838399 LOC103829585 LOC103847187 LOC103842779 LOC103857311 LOC103851593 LOC103838268 LOC103871704 LOC103871555 LOC103852810 LOC103868308 LOC103842699 LOC103843548 LOC103855245 LOC103843002 LOC103849297 LOC103853570 LOC103836037
LOC103835939 LOC103843735 LOC103828265 LOC103861830 LOC103862421 LOC103845331 LOC103849142 LOC103834573 LOC103829737 LOC103851803 LOC103838040 LOC103841932 LOC103857266 LOC103862203 LOC103850135 LOC103874372 LOC103853712 LOC103853567 LOC103833045 LOC103829589 LOC103867903 LOC103864527 LOC103851042 LOC103874080 LOC103856878
LOC103859692 LOC103834042 LOC103840150 LOC103861761 LOC103869003 LOC103861981 LOC103837593 LOC103863964 LOC103830591 LOC103846933 LOC103852263 LOC103832228 LOC103833133 LOC103833164 LOC103829700 LOC103855312 LOC103849388 LOC103838272 LOC103842259 LOC103872612 LOC103840510 LOC103861751 LOC103834761 LOC103860324 LOC103842552
LOC103875240 LOC103837035 LOC103874374 LOC103867450 LOC103830917 LOC103840925 LOC103843406 LOC103837605 LOC103855364 LOC103869687 LOC103874125 LOC103870460 LOC103865617 LOC103840654 LOC103830131 LOC103856009 LOC103837643 LOC103859538 LOC103851848 LOC103832890 LOC103827935 LOC103853964 LOC103875027 LOC103850262 LOC103857173
LOC103863738 LOC103835156 LOC103855091 LOC103843672 LOC103861338 LOC103866237 LOC103832508 LOC103847092 LOC103864493 LOC103874723 LOC103865099 LOC103872749 LOC103874088 LOC103842060 LOC103858184 LOC103831383 LOC103868552 LOC103852293 LOC103874597 LOC103840580 LOC103859400 LOC103837815 LOC103875178 LOC103872402 LOC103845059
LOC103868307 LOC103850072 LOC103828318 LOC103860344 LOC103858904 LOC103839469 LOC103869378 LOC103852342 LOC103866905 LOC103849432 LOC103871918 LOC103853952 LOC103873977 LOC103861003 LOC103852795 LOC103849164 LOC103871747 LOC103850360 LOC103871738 LOC103844532 LOC103853023 LOC103827976 LOC103838723 LOC103831021 LOC103856156
LOC103867201 LOC103846654 LOC103836776 LOC103870598 LOC103833463 LOC103833228 LOC103828224 LOC103850536 LOC103845116 LOC103828309 LOC103868324 LOC103855981 LOC103843998 LOC103842059 LOC103839528 LOC103861004 LOC103861011 LOC103843323 LOC103832774 LOC103842693 LOC103849459 LOC103848630 LOC103866191 LOC103849064 LOC103846364
LOC103847731 LOC103834641 LOC103843277 LOC103833783 LOC103844679 LOC103867767 LOC103834900 LOC103858980 LOC103846910 LOC103874637 LOC103836054 LOC103875361 LOC103839228 LOC103844029 LOC103840475 LOC103841177 LOC103871095 LOC103855585 LOC103837734 LOC103860927 LOC103834132 LOC103845080 LOC103845843 LOC103870059 LOC103827557
LOC103855489 LOC103869753 LOC103863085 LOC103846002 LOC103858267 LOC103827545 LOC103861944 LOC103846830 LOC103829444 LOC103857750 LOC103249160 LOC103873028 LOC103871032 LOC103836300 LOC103842852 LOC103866335 LOC103852288 LOC103848092 LOC103850966 LOC103869967 LOC103837312 LOC103847728 LOC103874464 TRNAG-GCC LOC103856654
LOC103849818 LOC103870561 LOC103845540 LOC103840671 LOC103871304 LOC103830584 LOC103828068 LOC103832287 LOC103871025 LOC103833216 LOC103862135 LOC103866031 LOC103834240 LOC103854223 LOC103829729 LOC103843908 LOC103863177 LOC103833483 LOC103849030 LOC103850797 LOC103848898 LOC103865155 LOC103859794 LOC103832102 LOC103867550
LOC103844318 LOC103830645 LOC103861516 LOC103848890 LOC103849458 LOC103835552 LOC103842827 LOC103853425 LOC103866307 LOC103834324 LOC103249142 LOC103832410 LOC103852682 LOC103835606 LOC103843971 LOC103845273 LOC103850293 LOC103865148 LOC103843611 LOC103874432 LOC103836033 LOC103871380 LOC103860834 LOC103840004 LOC103860553
LOC103874346 LOC103872458 LOC103865356 LOC103866170 LOC103867430 LOC103852392 LOC103848701 LOC103837862 LOC103859107 LOC103856419 LOC103828435 LOC103837285 LOC103855039 LOC103863282 LOC103837652 LOC103828003 LOC103836878 LOC103870722 LOC103869897 LOC103855419 LOC103866500 LOC103865563 LOC103843538 LOC103831878 LOC103831338
LOC103864672 LOC103850913 LOC103842776 LOC103849952 LOC103852155 LOC103865691 LOC103863533 LOC103857463 LOC103863127 LOC103867717 LOC103855132 LOC103853595 LOC103866379 LOC103861868 LOC103827783 LOC103869645 LOC103852925 LOC103835500 LOC103831837 LOC103862990 LOC103867006 LOC103843826 LOC103873732 LOC103836555 LOC103850172
LOC103857888 LOC103828585 LOC103833306 LOC103872339 LOC103837014 LOC103874218 LOC103865242 LOC103844156 LOC103852327 LOC103837533 LOC103852523 LOC103832075 LOC103846451 LOC103862163 LOC103871675 LOC103854263 LOC103870533 LOC103853579 LOC103839057 LOC103873454 LOC103860047 LOC103844512 LOC103870168 LOC103855357 LOC103843453
LOC103843289 LOC103851234 LOC103842595 LOC103846564 LOC103871194 LOC103843697 LOC103856295 LOC103837525 LOC103843096 LOC103851433 LOC103867108 LOC103829546 LOC103873239 LOC103837526 LOC103832677 LOC103829400 LOC103832486 LOC103873341 LOC103869928 LOC103849858 LOC103869219 LOC103843791 LOC103850720 LOC103838651 LOC103838665
LOC103874336 LOC103843946 LOC103867694 LOC103838236 LOC103843579 LOC103838219 LOC103865814 LOC103249162 LOC103831677 LOC103834040 LOC103858059 LOC103835468 LOC103855910 LOC103832255 LOC103866625 LOC103864339 LOC103853892 LOC103854977 LOC103839765 LOC103843985 LOC103840404 LOC103853215 LOC103829692 LOC103837965 LOC103852505
LOC103856514 LOC103846115 LOC103874669 LOC103837205 LOC103866217 LOC103831750 LOC103840630 LOC103846009 LOC103850391 LOC103833171 LOC103831711 LOC103853907 LOC103866034 LOC103836446 LOC103849801 LOC103871737 LOC103836298 LOC103852937 LOC103843595 LOC103863395 LOC103845275 LOC103847294 LOC103864229 LOC103874495 LOC103860550
LOC103853168 LOC103852486 LOC103846353 LOC103830042 LOC103864218 LOC103856574 LOC103858981 LOC103848325 LOC103863255 LOC103828664 LOC103828718 LOC103843404 LOC103847358 LOC103874264 LOC103843292 TRNAL-UAA LOC103838075 LOC103870021 LOC103855514 LOC103870400 LOC103866843 LOC103874648 LOC103844053 LOC103851911 LOC103842974
LOC103833890 LOC103871491 LOC103853800 LOC103851275 LOC103858612 LOC103850037 LOC103869709 LOC103831127 LOC103832325 LOC103828969 LOC103833640 LOC103854483 LOC103836987 LOC103831641 LOC103858625 LOC103841887 LOC103868448 LOC103872229 LOC103875257 LOC103835170 LOC103871423 LOC103844665 LOC103865897 LOC103863338 LOC103869116
LOC103865204 LOC103854682 LOC103854457 LOC103858271 LOC103850028 LOC103852631 LOC103835580 LOC103829823 LOC103874715 LOC103851828 LOC103863021 LOC103829476 LOC103849686 LOC103845336 LOC103869081 LOC103838138 LOC103829078 LOC103851012 LOC103857645 LOC103828596 LOC103846553 LOC103833143 LOC103871620 LOC103859715 LOC103844002
LOC103860683 LOC103862777 LOC103834209 LOC103855440 LOC103828616 LOC103874782 LOC103858665 LOC103837760 LOC103866338 LOC103829311 LOC103837309 LOC103849893 LOC103856676 LOC103856573 LOC103834051 LOC103843654 LOC103870633 LOC103867297 LOC103832442 LOC103852388 LOC103839660 LOC103872938 LOC103854013 LOC103875247 LOC103842886
LOC103842563 LOC103855256 LOC103873906 LOC103851923 LOC103829920 LOC103844220 LOC103841063 LOC103859039 LOC103875085 LOC103842082 LOC103833915 LOC103865311 LOC103866413 LOC103861625 LOC103871622 LOC103849187 LOC103845614 LOC103833624 LOC103837590 LOC103873124 LOC103869874 LOC103873887 LOC103838642 LOC103872439 LOC103829088
LOC103842590 LOC103873279 LOC103875153 LOC103869707 LOC103868371 LOC103842465 LOC103841828 LOC103849252 LOC103839990 LOC103847890 LOC103852775 LOC103870588 LOC103874575 LOC103828501 LOC103834792 LOC103833259 LOC103853253 LOC103833037 LOC103833683 LOC103862591 LOC103845285 LOC103844533 LOC103856002 LOC103865759 LOC103828359
LOC103872386 LOC103844921 LOC103874284 LOC103854772 LOC103851517 LOC103842455 LOC103866179 LOC103841627 LOC103845769 LOC103860517 LOC103852080 LOC103844226 LOC103852348 LOC103830167 LOC103849653 LOC103827646 LOC103860439 LOC103869158 LOC103848426 LOC103841567 LOC103862535 LOC103841854 LOC103837365 LOC103831014 LOC103848044
LOC103833816 LOC103865291 LOC103837707 LOC103863514 LOC103860221 LOC103868955 LOC103842491 LOC103856994 LOC103835319 LOC103841677 LOC103838805 LOC103832271 LOC103835413 LOC103865275 LOC103864017 LOC103849484 LOC103851692 LOC103870082 LOC103830087 LOC103865160 LOC103843509 LOC103860556 LOC103862926 LOC103858118 LOC103836722
LOC103844214 LOC103855498 LOC103843061 LOC103867516 LOC103867250 LOC103836824 LOC103847394 LOC103863860 LOC103870530 LOC103874018 LOC103832975 LOC103832041 LOC103832310 TRNAA-UGC LOC103838722 LOC103869923 LOC103850874 LOC103873112 LOC103853715 LOC103829471 LOC103859344 LOC103832531 LOC103828361 LOC103829308 LOC103872281
LOC103875084 LOC103828415 LOC103859038 LOC103841213 LOC103851572 LOC103842471 LOC103863244 LOC103846351 LOC103834519 LOC103833911 LOC103853841 LOC103873880 LOC103859478 LOC103833905 LOC103856582 LOC103832197 LOC103860691 LOC103852065 LOC103856223 LOC103858035 LOC103839988 LOC103864566 LOC103841671 LOC103866106 LOC103834533
LOC103855625 LOC103851721 LOC103874596 LOC103860576 LOC103847487 LOC103863274 LOC103856732 LOC103858287 LOC103842468 LOC103870789 LOC103830554 LOC103841673 LOC103837496 LOC103848961 LOC103838798 LOC103840822 LOC103838063 LOC103837275 LOC103834574 LOC103847103 LOC103872365 LOC103870182 LOC103838617 LOC103831546 LOC103870968
LOC103836725 LOC103869336 LOC103828671 LOC103850618 LOC103860024 LOC103842676 LOC103850592 LOC103865644 LOC103845700 LOC103875125 LOC103869642 LOC103866935 LOC103870844 LOC103856138 LOC103875382 LOC103835422 LOC103847545 LOC103860695 LOC103855790 LOC103849034 LOC103866549 LOC103872616 LOC103874988 LOC103828409 LOC103844022
LOC103839220 LOC103861622 LOC103833825 LOC103871450 LOC103871001 LOC103860752 LOC103868025 LOC103835456 LOC103854690 LOC103842216 LOC103835721 LOC103847571 LOC103843272 LOC103844489 LOC103849004 LOC103835085 LOC103845791 LOC103856558 TRNAR-ACG LOC103843700 LOC103850210 LOC103866112 LOC103833909 LOC103842500 LOC103860235
LOC103864100 LOC103833046 LOC103873472 LOC103850396 LOC103832799 LOC103862381 LOC103842163 LOC103861948 LOC103842138 LOC103863198 LOC103858653 LOC103863802 LOC103873176 LOC103867128 LOC103857816 LOC103827650 LOC103862342 LOC103835149 LOC103865901 LOC103871296 LOC103856146 LOC103874638 LOC103841919 LOC103835532 LOC103873800
LOC103857622 LOC103856647 LOC103859033 LOC103831252 LOC103831805 LOC103832619 LOC103864556 LOC103844162 LOC103855693 LOC103853592 LOC103873959 LOC103864056 LOC103849189 LOC103853060 LOC103860991 LOC103870162 LOC103851968 LOC103836561 LOC103875061 LOC103834468 LOC103858346 LOC103841396 LOC103828426 LOC103869934 LOC103874348
LOC103855858 LOC103829807 LOC103845722 LOC103847634 LOC103867410 LOC103871727 LOC103872352 LOC103835630 LOC103855399 LOC103853573 LOC103830792 LOC103869170 LOC103870509 LOC103867869 LOC103840351 LOC103852082 LOC103843228 LOC103837451 LOC103851245 LOC103836080 LOC103864967 LOC103859515 LOC103861271 LOC103860699 LOC103828868
LOC103870875 LOC103830193 LOC103832515 LOC103837062 LOC103855840 LOC103827560 LOC103863655 LOC103851045 LOC103838697 LOC103830823 LOC103847336 LOC103860681 LOC103871018 LOC103851857 LOC103842036 LOC103871647 LOC103871744 LOC103854507 LOC103844110 LOC103869211 LOC103830366 LOC103846010 LOC103832492 LOC103844951 LOC103830396
LOC103866007 LOC103871100 LOC103843736 LOC103869970 LOC103865374 LOC103833194 LOC103855138 LOC103867247 LOC103831877 LOC103855741 LOC103843045 LOC103828387 LOC103842341 LOC103843188 LOC103848877 LOC103835443 LOC103837469 LOC103846314 LOC103872864 LOC103853005 LOC103862272 LOC103870101 LOC103855819 LOC103860547 LOC103864768
LOC103855681 LOC103836850 LOC103867911 LOC103846427 LOC103841898 LOC103838427 LOC103864372 LOC103850438 TRNAR-UCU LOC103836930 LOC103860895 LOC103874616 LOC103838896 LOC103839792 LOC103870030 LOC103868453 LOC103853151 LOC103834563 LOC103862711 LOC103840488 LOC103856286 LOC103836409 LOC103853805 LOC103830178 LOC103860909
LOC103865790 LOC103857321 LOC103851633 LOC103872716 LOC103847639 LOC103862143 LOC103844015 LOC103841572 LOC103867471 LOC103840659 LOC103868778 LOC103834972 LOC103839637 LOC103866331 LOC103856026 LOC103864721 LOC103837105 LOC103873870 LOC103862339 LOC103867117 LOC103872811 LOC103862050 LOC103867778 LOC103831379 LOC103871462
LOC103872158 LOC103855797 LOC103841201 LOC103849456 LOC103874126 LOC103839677 LOC103839606 LOC103871581 LOC103863334 LOC103832634 LOC103849073 LOC103857842 LOC103864393 LOC103855402 LOC103827801 LOC103859537 LOC103861464 LOC103857350 LOC103859673 LOC103872816 LOC103862374 LOC103857780 LOC103849042 LOC103872414 LOC103862552
LOC103833956 LOC103857454 LOC103841990 LOC103872083 LOC103846855 LOC103867105 LOC103843348 LOC103850544 LOC103873679 LOC103844198 LOC103836892 LOC103870547 LOC103831112 LOC103863130 LOC103867481 LOC103858087 LOC103843442 LOC103842383 LOC103829659 LOC103851267 LOC103851954 LOC103834842 LOC103833615 LOC103859209 LOC103847308
LOC103845670 LOC103845149 LOC103827857 LOC103859275 LOC103844078 LOC103863946 LOC103852910 LOC103848360 LOC103828586 LOC103860833 LOC103830127 LOC103844556 LOC103827546 LOC103870235 LOC103830056 LOC103860420 LOC103859300 LOC103862727 LOC103832201 LOC103864734 LOC103863275 LOC103856620 LOC103853158 LOC103852070 LOC103861067
LOC103844502 LOC103854262 LOC103865902 LOC103853480 LOC103866256 LOC103855218 LOC103856540 LOC103859179 LOC103870229 LOC103834669 LOC103870836 LOC103851102 LOC103830308 LOC103848485 LOC103869975 LOC103835993 LOC103874587 LOC103873720 LOC103846482 LOC103840382 LOC103845360 LOC103840296 LOC103829706 LOC103871114 LOC103836182
LOC103845902 LOC103873611 LOC103853059 LOC103842688 LOC103831520 LOC103842545 LOC103855270 LOC103864850 LOC103842682 LOC103875146 LOC103841327 LOC103859553 LOC103842185 LOC103840485 LOC103863935 LOC103833939 LOC103829923 LOC103838113 LOC103861225 LOC103875076 LOC103834491 LOC103836218 LOC103834063 LOC103849300 LOC103840560
LOC103834636 LOC103875279 LOC103845847 LOC103868756 LOC103841722 LOC103858588 LOC103845274 LOC103874816 LOC103853941 LOC103838634 LOC103858958 LOC103841427 LOC103834858 LOC103873406 LOC103834843 LOC103835471 LOC103843655 LOC103848235 LOC103853870 LOC103854189 LOC103863524 LOC103875460 LOC103869570 LOC103863366 LOC103874876
LOC103831361 LOC103849944 LOC103864845 LOC103853899 LOC103844857 LOC103841616 LOC103863477 LOC103838609 LOC103838743 LOC103837512 LOC103855586 LOC103841436 LOC103832597 LOC103833378 LOC103869826 LOC103875325 LOC103865352 LOC103866539 LOC103869585 LOC103832062 LOC103849696 LOC103860692 LOC103846356 LOC103831022 LOC103852234
LOC103846237 LOC103867200 LOC103851955 LOC103873033 LOC103843813 LOC103858000 LOC103840875 LOC103830121 LOC103873754 LOC103844982 LOC103866653 LOC103828579 LOC103854342 LOC103854667 LOC103856205 LOC103840101 LOC103846101 LOC103840033 LOC103872719 LOC103832110 LOC103856802 LOC103853239 LOC103860205 LOC103875087 LOC103873248
LOC103838680 LOC103863724 LOC103835814 LOC103838687 LOC103861612 LOC103863505 LOC103829162 LOC103874285 LOC103854300 LOC103871595 LOC103869527 LOC103856402 LOC103850546 LOC103875050 LOC103840448 LOC103863588 LOC103858824 LOC103839527 LOC103828917 LOC103857715 LOC103853796 LOC103844504 LOC103850854 LOC103853179 LOC103849254
LOC103855849 LOC103869168 LOC103866459 LOC103862580 LOC103842744 LOC103830985 LOC103870538 LOC103834157 LOC103868127 LOC103842428 LOC103860252 LOC103843879 LOC103865248 LOC103856035 LOC103843059 LOC103842618 LOC103859331 LOC103853289 LOC103856452 LOC103869472 LOC103855473 LOC103872683 LOC103839083 LOC103868230 LOC103842145
LOC103836915 LOC103858032 LOC103833466 LOC103846922 LOC103861665 LOC103830086 LOC103867341 LOC103865856 LOC103864105 LOC103875356 LOC103870189 LOC103851884 LOC103841622 LOC103868217 LOC103829217 LOC103847868 LOC103874356 LOC103865721 LOC103828920 LOC103869153 LOC103848512 LOC103874211 LOC103836465 LOC103870061 LOC103843786
LOC103839004 LOC103861601 LOC103832952 LOC103871843 LOC103862975 LOC103869837 LOC103854927 LOC103846196 LOC103854442 LOC103851304 LOC103836855 LOC103858395 LOC103831301 LOC103864341 LOC103855019 LOC103861153 LOC103863949 LOC103856811 LOC103834968 LOC103835333 LOC103836040 LOC103844971 LOC103843683 LOC103872569 LOC103871111
LOC103830570 LOC103835620 LOC103854578 LOC103870975 LOC103864171 LOC103866314 LOC103832970 LOC103866942 LOC103842784 LOC103838946 LOC103849820 LOC103843133 LOC103847043 LOC103872491 LOC103867896 LOC103830097 LOC103875086 LOC103864599 LOC103874609 LOC103875190 LOC103829938 LOC103870102 LOC103867190 LOC103857276 LOC103866519
LOC103859642 LOC103849454 LOC103842218 LOC103833577 LOC103839031 LOC103867699 LOC103834504 LOC103839272 LOC103850248 LOC103863664 LOC103832563 LOC103851173 LOC103869088 LOC103859485 TRNAA-CGC LOC103873563 LOC103839013 LOC103843914 LOC103829337 LOC103860533 LOC103833366 LOC103827631 LOC103833134 LOC103859651 LOC103847029
LOC103840825 LOC103844791 LOC103859641 LOC103846858 LOC103828000 LOC103871625 LOC103852755 LOC103874381 LOC103839886 LOC103845978 LOC103854623 LOC103844954 LOC103846519 LOC103875401 LOC103865715 LOC103858212 LOC103827732 LOC103845325 LOC103861929 LOC103871838 LOC103839971 LOC103865174 LOC103831702 LOC103865944 LOC103835455
LOC103866605 LOC103862728 LOC103861205 LOC103839160 LOC103855208 LOC103834210 LOC103842477 LOC103859272 LOC103836938 LOC103853015 LOC103845636 LOC103852973 LOC103830808 LOC103828219 LOC103855889 LOC103874154 LOC103834480 LOC103855444 LOC103855320 LOC103865321 LOC103870920 LOC103830873 LOC103861109 LOC103860859 LOC103872358
LOC103844208 LOC103830946 LOC103866750 LOC103857361 LOC103830672 LOC103827701 LOC103831840 LOC103249155 LOC103854898 LOC103849382 LOC103837655 LOC103855627 LOC103862556 LOC103849259 LOC103834692 LOC103841727 LOC103858355 LOC103863908 LOC103830779 LOC103828178 LOC103855765 LOC103855058 LOC103858497 LOC103856865 LOC103862605
LOC103856512 LOC103859253 LOC103829939 LOC103831645 LOC103833100 LOC103830762 LOC103836354 LOC103860686 LOC103851084 LOC103834849 LOC103875259 LOC103845501 LOC103870724 LOC103840637 LOC103843979 LOC103827866 LOC103829051 LOC103837653 LOC103858194 LOC103844374 LOC103872718 LOC103833175 LOC103851434 LOC103828129 LOC103835913
LOC103859947 LOC103840026 LOC103863748 LOC103865927 LOC103842695 LOC103835615 LOC103838191 LOC103848442 LOC103837897 LOC103872397 LOC103834839 LOC103854396 LOC103854842 LOC103874208 LOC103850590 LOC103827778 LOC103832208 LOC103845018 LOC103864733 LOC103852695 LOC103861731 LOC103872529 LOC103854295 LOC103850910 LOC103843170
LOC103868910 LOC103841263 LOC103865789 LOC103859131 LOC103869742 LOC103853344 LOC103858226 LOC103860835 LOC103859310 LOC103859968 LOC103844925 LOC103856776 LOC103842705 LOC103858508 LOC103851958 LOC103871924 LOC103829763 LOC103827971 LOC103834524 LOC103840399 LOC103827599 LOC103840024 LOC103833876 LOC103828612 LOC103847670
LOC103827744 LOC103862775 LOC103833406 LOC103836482 TRNAM-CAU LOC103868441 LOC103838143 LOC103832915 LOC103845451 LOC103862354 LOC103853248 LOC103865945 LOC103870295 LOC103864805 LOC103858003 LOC103841618 LOC103868599 LOC103859050 LOC103858832 LOC103864492 LOC103850633 LOC103873195 LOC103858514 LOC103874222 LOC103869956
LOC103867805 LOC103856123 LOC103850769 LOC103865087 LOC103845829 LOC103847627 LOC103835798 LOC103868796 LOC103840756 LOC103829641 LOC103837642 LOC103843257 LOC103857235 LOC103850125 LOC103835599 LOC103868948 LOC103855556 LOC103851128 LOC103861053 LOC103868435 LOC103861241 LOC103853292 LOC103831484 LOC103830930 LOC103831748
LOC103846380 LOC103869555 LOC103844513 LOC103874970 LOC103842576 LOC103868505 LOC103846773 LOC103836417 LOC103858950 LOC103835022 LOC103844310 LOC103858851 LOC103873174 TRNAS-GCU LOC103836528 LOC103833490 LOC103862195 LOC103846872 LOC103843494 LOC103852617 LOC103829510 LOC103866723 LOC103871463 LOC103857264 LOC103874280
LOC103844019 LOC103860519 LOC103870433 LOC103852216 LOC103839395 LOC103871150 LOC103862080 LOC103852491 LOC103829319 LOC103837731 LOC103866434 LOC103850183 LOC103840633 LOC103867733 LOC103828302 LOC103838114 LOC103828659 LOC103871092 LOC103866889 LOC103838737 LOC103851378 LOC103869675 LOC103836243 LOC103861619 LOC103846840
LOC103843014 LOC103874478 LOC103838354 LOC103837428 LOC103849538 LOC103832859 LOC103867522 LOC103867071 LOC103850186 LOC103867224 LOC103867398 LOC103854053 LOC103834353 LOC103841585 LOC103848165 LOC103847369 LOC103867580 LOC103845094 LOC103845112 LOC103874893 LOC103836727 LOC103827990 LOC103874387 LOC103842263 LOC103852002
LOC103827547 LOC103845222 LOC103859261 LOC103827531 LOC103852562 LOC103854953 LOC103860869 LOC103873375 LOC103850194 LOC103840926 LOC103859498 LOC103860900 LOC103845750 LOC103842536 LOC103841064 LOC103842047 LOC103861706 LOC103864345 LOC103842024 LOC103871800 LOC103833978 LOC103840943 LOC103873976 LOC103836935 LOC103850029
LOC103854351 LOC103862320 LOC103840958 LOC103835267 LOC103861597 LOC103852164 LOC103860855 LOC103875156 LOC103836626 LOC103869651 LOC103856342 LOC103849734 LOC103871515 LOC103850422 LOC103827814 LOC103860463 LOC103838745 LOC103848521 LOC103856876 LOC103866859 LOC103856715 LOC103845235 LOC103851989 LOC103851491 LOC103863188
LOC103854976 LOC103862186 LOC103839803 LOC103848817 LOC103850400 LOC103862368 LOC103869574 LOC103854960 LOC103853428 LOC103832389 LOC103840583 LOC103841587 LOC103845637 LOC103844309 LOC103844401 LOC103872664 LOC103873435 LOC103863137 LOC103843836 LOC103853753 LOC103847607 LOC103833926 LOC103843842 LOC103835375 LOC103856086
LOC103854600 LOC103843675 LOC103875313 LOC103861608 LOC103839247 LOC103853515 LOC103868812 LOC103871996 LOC103844381 LOC103851068 LOC103865687 LOC103846768 LOC103844353 LOC103870046 LOC103873477 LOC103835659 LOC103871951 LOC103828729 LOC103850996 LOC103845739 LOC103835916 LOC103838050 LOC103873953 LOC103856059 LOC103849243
LOC103870516 LOC103843043 LOC103830212 LOC103875416 LOC103839105 LOC103834785 LOC103842700 LOC103844246 LOC103849263 LOC103845937 LOC103838102 LOC103834122 LOC103861493 LOC103851414 LOC103845343 LOC103828377 LOC103855982 LOC103834685 LOC103832393 LOC103853498 LOC103831217 LOC103836110 LOC103869167 LOC103869706 LOC103850021
LOC103872838 LOC103855917 LOC103843273 LOC103871534 LOC103849811 LOC103855859 LOC103868158 LOC103854746 LOC103865255 LOC103857320 LOC103870401 LOC103856328 LOC103856675 LOC103860577 LOC103864145 LOC103857964 LOC103847525 LOC103868818 LOC103856364 LOC103849719 LOC103853882 LOC103869920 LOC103832511 LOC103863431 LOC103837635
LOC103859465 LOC103864854 LOC103842451 LOC103847837 LOC103840230 LOC103858901 LOC103850372 LOC103840785 LOC103829376 LOC103846198 LOC103845832 LOC103862406 LOC103856585 LOC103842534 LOC103863222 LOC103844070 LOC103837974 LOC103854537 LOC103857932 LOC103869838 LOC103834293 LOC103846988 LOC103874089 LOC103870134 LOC103834588
LOC103868615 LOC103870896 LOC103851840 LOC103867348 LOC103845915 LOC103869922 LOC103860416 LOC103860586 LOC103850635 LOC103859954 LOC103841318 LOC103829581 LOC103832940 LOC103861471 LOC103856592 LOC103844918 LOC103862513 LOC103853474 LOC103836123 LOC103863553 LOC103863092 LOC103853332 LOC103845513 LOC103829438 LOC103862248
LOC103873458 LOC103828837 LOC103837074 LOC103846311 LOC103830141 LOC103834079 LOC103862355 LOC103861809 LOC103875015 LOC103852087 LOC103830208 LOC103835902 LOC103848556 LOC103834552 LOC103843393 LOC103870475 LOC103844819 LOC103851557 LOC103843083 LOC103850768 LOC103844752 LOC103845430 LOC103852957 LOC103839167 LOC103858139
LOC103828669 LOC103856172 LOC103840424 LOC103829812 LOC103865541 LOC103860524 LOC103849724 LOC103845598 LOC103861918 LOC103848423 LOC103830029 LOC103849460 LOC103867484 LOC103829627 LOC103870324 LOC103835283 LOC103872876 LOC103867195 LOC103829490 LOC103858751 LOC103860095 LOC103852490 LOC103866023 LOC103852119 LOC103838885
LOC103843854 LOC103853314 LOC103832050 LOC103860892 LOC103833186 LOC103860727 LOC103851300 LOC103847264 LOC103855147 LOC103844216 LOC103872117 LOC103872570 LOC103839310 LOC103861905 LOC103866330 LOC103854294 LOC103839864 LOC103861963 LOC103839156 LOC103861074 LOC103859134 LOC103865753 LOC103841814 LOC103865159 LOC103842518
LOC103852022 LOC103855151 LOC103836835 LOC103829135 LOC103830332 LOC103850487 LOC103872951 LOC103873285 LOC103829648 LOC103833693 LOC103829999 LOC103840959 LOC103855479 LOC103850566 LOC103845804 LOC103866823 LOC103861524 LOC103866877 LOC103835810 LOC103867227 LOC103863806 LOC103835774 LOC103855778 LOC103870209 LOC103835747
LOC103873495 LOC103843128 LOC103873826 LOC103872586 LOC103846577 LOC103845075 LOC103830723 LOC103842864 LOC103841162 LOC103838780 LOC103868174 LOC103865956 LOC103841374 LOC103850709 LOC103829800 LOC103858348 LOC103841792 LOC103845049 LOC103829787 LOC103833680 LOC103871496 LOC103869881 LOC103853067 LOC103871587 LOC103866920
LOC103850552 LOC103870857 LOC103863914 LOC103846227 LOC103832423 LOC103852978 LOC103869755 LOC103874522 LOC103847070 LOC103851868 LOC103856263 LOC103851123 LOC103838245 LOC103828576 LOC103866121 LOC103844276 LOC103835338 LOC103839754 LOC103853493 LOC103874952 LOC103857424 LOC103836979 LOC103838566 LOC103847164 LOC103846970
LOC103842368 LOC103836338 LOC103846354 LOC103860529 LOC103836942 LOC103851821 LOC103861652 LOC103851278 LOC103858313 LOC103847206 LOC103838246 LOC103867517 LOC103873398 LOC103867962 LOC103831556 LOC103840398 LOC103855356 LOC103859245 LOC103829678 LOC103842486 LOC103862332 LOC103874169 LOC103853819 LOC103858228 LOC103853876
LOC103852916 LOC103838754 LOC103847055 LOC103846359 LOC103857933 LOC103870429 LOC103842176 LOC103851727 LOC103847422 LOC103867249 LOC103849194 LOC103859336 LOC103827656 LOC103846426 LOC103837913 LOC103843474 LOC103837708 LOC103869593 LOC103863980 LOC103874342 LOC103837425 LOC103873939 LOC103850476 LOC103833032 LOC103863419
LOC103868019 LOC103845199 LOC103837289 LOC103871435 LOC103872309 LOC103834383 LOC103863140 LOC103860551 LOC103873382 LOC103836629 LOC103847522 LOC103845874 LOC103859393 LOC103867816 LOC103836553 LOC103864020 LOC103842083 LOC103835080 LOC103859024 LOC103831329 LOC103867101 LOC103847191 LOC103836519 LOC103870914 LOC103854777
LOC103831722 LOC103871473 LOC103858116 LOC103860562 LOC103830513 LOC103841934 LOC103848108 LOC103858658 LOC103828010 LOC103872530 LOC103872565 LOC103863231 LOC103830372 LOC103844909 LOC103859804 LOC103875060 LOC103857285 LOC103845019 LOC103873463 LOC103856664 LOC103842912 LOC103847614 LOC103835734 LOC103840453 LOC103842660
LOC103851458 LOC103858468 LOC103829804 LOC103837660 LOC103873004 LOC103852714 LOC103832372 LOC103831467 LOC103850668 LOC103859410 LOC103866533 LOC103853178 LOC103857373 LOC103839445 LOC103871343 LOC103858845 LOC103832752 LOC103828779 LOC103865404 LOC103873706 LOC103831908 LOC103875443 LOC103858520 LOC103842186 LOC103831975
